Organism: Lacibacter cauensis. Proteins placed by automatic annotation (unreviewed entries).

Sub-pathway: XMP from IMP
Step 1 of 1: IMP dehydrogenase (EC 1.1.1.205). Genes: guaB (IQ13_3531, A0A562SCR2)
  IMP + NAD(+) + H2O = XMP + NADH + H(+) [RHEA:11708]

Pathway: XMP biosynthesis via de novo pathway (purine metabolism) in Lacibacter cauensis.
